Organism: Methylotuvimicrobium buryatense. Proteins placed by automatic annotation (unreviewed entries).

Sub-pathway: D-fructose 6-phosphate from D-ribulose 5-phosphate and formaldehyde
Step 1 of 2: 3-hexulose-6-phosphate synthase (EC 4.1.2.43). Genes: hxlA (EQU24_11340, A0A4P9UNG5)
  D-ribulose 5-phosphate + formaldehyde = D-arabino-hex-3-ulose 6-phosphate [RHEA:25201]

Pathway: formaldehyde assimilation via RuMP pathway (one-carbon metabolism) in Methylotuvimicrobium buryatense.
